Planktothrix_rubescens_NIVA-CYA_407_net_KBase_model (jackmeersman/ComputationalBiologyResearch): Valine, leucine and isoleucine biosynthesis
Organism: Planktothrix rubescens
11 reactions and 10 genes.
The model file names no subsystems; reactions are grouped by the subsystem or pathway that their identifiers have in BiGG, VMH, KEGG or MetaCyc, so a group may be only a fragment of its pathway.

1. (S)-2-Aceto-2-hydroxybutanoate:NADP+ oxidoreductase (isomerizing), EC 1.1.1.86, 5.4.99.3
   2-Aceto-2-hydroxybutanoate ⇌ (R)-3-Hydroxy-3-methyl-2-oxopentanoate  (cytosol_0)
   Genes: ((kb|g.208432.CDS.396)) or ((kb|g.208432.CDS.396))

2. 2 3 Dihydroxy 3 methylpentanoate NADP oxidoreductase isomerizing, EC 1.1.1.86
   NADP + 2,3-Dihydroxy-3-methylvalerate ⇌ NADPH + H+ + (R)-3-Hydroxy-3-methyl-2-oxopentanoate  (cytosol_0)
   Genes: ((kb|g.208432.CDS.396)) or ((kb|g.208432.CDS.396))

3. L-Valine:pyruvate aminotransferase, EC 2.6.1.66
   Pyruvate + L-Valine ⇌ L-Alanine + 3-Methyl-2-oxobutanoate  (cytosol_0)
   Genes: kb|g.208432.CDS.934

4. acetyl CoA 3 methyl 2 oxobutanoate C acetyltransferase thioester hydrolysing carboxymethyl forming, EC 2.3.3.13, 4.1.3.12
   H2O + Acetyl-CoA + 3-Methyl-2-oxobutanoate → CoA + H+ + 2-Isopropylmalate  (cytosol_0)
   Genes: kb|g.208432.CDS.806 or kb|g.208432.CDS.4008

5. 2-Isopropylmalate hydro-lyase, EC 4.2.1.33
   2-Isopropylmalate ⇌ H2O + 2-Isopropylmaleate  (cytosol_0)
   Genes: ((kb|g.208432.CDS.3082)) or ((kb|g.208432.CDS.139 or kb|g.208432.CDS.3250)) or ((kb|g.208432.CDS.3250 or kb|g.208432.CDS.139) and (kb|g.208432.CDS.3082))

6. 3-Isopropylmalate hydro-lyase, EC 4.2.1.33
   3-Isopropylmalate ⇌ H2O + 2-Isopropylmaleate  (cytosol_0)
   Genes: ((kb|g.208432.CDS.3082)) or ((kb|g.208432.CDS.3250 or kb|g.208432.CDS.139)) or ((kb|g.208432.CDS.3082) and (kb|g.208432.CDS.3250 or kb|g.208432.CDS.139))

7. 3-Isopropylmalate:NAD+ oxidoreductase, EC 1.1.1.85
   NAD + 3-Isopropylmalate ⇌ NADH + H+ + 2-isopropyl-3-oxosuccinate  (cytosol_0)
   Genes: ((kb|g.208432.CDS.168 or kb|g.208432.CDS.2301)) or ((kb|g.208432.CDS.2301 or kb|g.208432.CDS.168))

8. 2-Oxo-4-methyl-3-carboxypentanoate decarboxylation
   H+ + 2-isopropyl-3-oxosuccinate → CO2 + 4MOP  (cytosol_0)
   Genes: kb|g.208432.CDS.168 or kb|g.208432.CDS.2301

9. 2 3 Dihydroxy 3 methylpentanoate hydro lyase, EC 4.2.1.9
   2,3-Dihydroxy-3-methylvalerate → H2O + 3MOP  (cytosol_0)
   Genes: kb|g.208432.CDS.3781

10. 2R 3S 3 methylmalate NAD oxidoreductase, EC 1.1.1.85
   NADH + CO2 + 2-Oxobutyrate ⇌ NAD + D-erythro-3-Methylmalate  (cytosol_0)
   Genes: kb|g.208432.CDS.168 or kb|g.208432.CDS.2301

11. 2 3 Dihydroxy 3 methylbutanoate NADP oxidoreductase isomerizing, EC 1.1.1.86
   NADP + 2,3-Dihydroxy-isovalerate ⇌ NADPH + H+ + 2-Oxo-3-hydroxyisovalerate  (cytosol_0)
   Genes: ((kb|g.208432.CDS.396)) or ((kb|g.208432.CDS.396))

Genes: kb|g.208432.CDS.806, kb|g.208432.CDS.4008, kb|g.208432.CDS.396, kb|g.208432.CDS.934, kb|g.208432.CDS.3082, kb|g.208432.CDS.3250, kb|g.208432.CDS.139, kb|g.208432.CDS.168, kb|g.208432.CDS.2301, kb|g.208432.CDS.3781